Path2Models BMID000000141763: Reactions with no subsystem (part 1 of 3)
Organism: Leishmania major strain Friedlin
426 reactions and 636 genes.

1. O3-acetyl-L-serine:thiosulfate 2-amino-2-carboxyethyltransferase (reducing, L-cysteine-forming), EC 2.5.1.47, 2.5.1.49, 4.2.99.8
   H(+) + thioredoxin + trioxidosulfanidosulfate(1-) + O-acetyl-L-serine zwitterion <-> thioredoxin disulfide + acetate + L-cysteine zwitterion + HSO(3)(-)  (intracellular)
   Genes: LMJF_36_3590
   KEGG R04859

2. citrate oxaloacetate-lyase (forming acetate from the pro-S carboxymethyl group of citrate), EC 4.1.3.6
   citrate <-> acetate + oxaloacetate  (intracellular)
   Genes: LMJF_18_0670 or LMJF_18_0680
   KEGG R00362

3. MNXR49050_i, EC 3.5.1.89
   H(+) + acetate + 6-(alpha-D-glucosaminyl)-1-phosphatidyl-1D-myo-inositol <-> a 6-(N-acetyl-D-glucosaminyl)-1-phosphatidyl-1D-myo-inositol + H2O  (intracellular)
   Genes: MetaCyc_G3IU_7535_MONOMER

4. MNXR61552_i, EC 2.4.1.198
   H(+) + a 6-(N-acetyl-D-glucosaminyl)-1-phosphatidyl-1D-myo-inositol + UDP <-> UDP-N-acetyl-alpha-D-glucosamine(2-) + a 1-phosphatidyl-1D-myo-inositol  (intracellular)
   Genes: MetaCyc_G3IU_554_MONOMER or MetaCyc_G3IU_1930_MONOMER

5. RXN3IU-82
   a ceramide: + a 1-phosphatidyl-1D-myo-inositol <-> an inositolphosphorylceramide + 1,2-diacyl-sn-glycerol  (intracellular)
   Genes: MetaCyc_G3IU_783_MONOMER

6. MNXR63185_i, EC 2.3.1.158
   a triacylglycerol + 1-acylglycerophosphocholine <-> a 1,2-diacyl-sn-glycero-3-phosphocholine + 1,2-diacyl-sn-glycerol  (intracellular)
   Genes: MetaCyc_G3IU_7424_MONOMER

7. RXN3IU-337
   phosphatidyl-N,N-dimethylethanolamine + S-adenosyl-L-methionine <-> a 1,2-diacyl-sn-glycero-3-phosphocholine + S-adenosyl-L-homocysteine  (intracellular)

8. DIPHTHINE-SYNTHASE-RXN
   2-(3-carboxy-3-aminopropyl)-L-histidine in eEF-2 + S-adenosyl-L-methionine <-> 2-[3-carboxy-3-(methylammonio)propyl]-L-histidine in eEF-2 + S-adenosyl-L-homocysteine  (intracellular)
   Genes: MetaCyc_G3IU_2718_MONOMER

9. RXN3IU-334
   mercaptohistidine: + S-adenosyl-L-methionine <-> ovothiol A: + S-adenosyl-L-homocysteine  (intracellular)

10. MNXR24845_i, EC 2.1.1.33
   S-adenosyl-L-homocysteine + N7-methylguanine46 in tRNA <-> guanine46 in tRNA + S-adenosyl-L-methionine  (intracellular)
   Genes: MetaCyc_G3IU_759_MONOMER

11. 2.1.1.61-RXN
   polynucleotide + S-adenosyl-L-methionine <-> S-adenosyl-L-homocysteine + tRNA containing 5-methylaminomethyl-2-thiouridylate  (intracellular)
   Genes: MetaCyc_G3IU_7799_MONOMER

12. MNXR19339_i, EC 2.1.1.100
   S-adenosyl-L-homocysteine + a protein c-terminal s-farnesyl-l-cysteine methyl ester <-> S-adenosyl-L-methionine + a protein c-terminal S-farnesyl-L-cysteine  (intracellular)
   Genes: MetaCyc_G3IU_978_MONOMER

13. RXN3IU-18
   2-nonaprenyl-6-hydroxyphenol: + S-adenosyl-L-methionine <-> 2-nonaprenyl-6-methoxyphenol: + S-adenosyl-L-homocysteine  (intracellular)

14. MNXR49698_i, EC 2.1.1.-
   S-adenosyl-L-homocysteine + a methylated methyl acceptor <-> S-adenosyl-L-methionine + a demethylated methyl acceptor  (intracellular)

15. MNXR35271_i, EC 2.1.1.64
   H(+) + S-adenosyl-L-homocysteine + ubiquinol-9 <-> S-adenosyl-L-methionine + 3-demethylubiquinol-9  (intracellular)
   Genes: MetaCyc_G3IU_854_MONOMER

16. RXN3IU-31
   2-nonaprenyl-3-methyl-6-methoxy-1,4-benzoquinone: + dioxygen <-> 3-demethylubiquinol-9 + H2O  (intracellular)

17. 1.16.1.8-RXN
   2 Methylcobalamin + 2 S-adenosyl-L-homocysteine + NADP(+) <-> 2 a [methionine synthase]-cob(I)alamin: + 2 S-adenosyl-L-methionine + NADPH  (intracellular)
   Genes: MetaCyc_G3IU_242_MONOMER

18. RXN3IU-30
   2-nonaprenyl-6-methoxy-1,4-benzoquinone: + S-adenosyl-L-methionine <-> 2-nonaprenyl-3-methyl-6-methoxy-1,4-benzoquinone: + S-adenosyl-L-homocysteine  (intracellular)

19. MNXR19361_i, EC 2.1.1.77
   H(+) + S-adenosyl-L-homocysteine + a protein L-β-isoaspartate α-methyl ester <-> S-adenosyl-L-methionine + a [protein]-L-β-isoaspartate  (intracellular)
   Genes: MetaCyc_G3IU_50_MONOMER

20. 2.1.1.73-RXN
   DNA-Cytosines + S-adenosyl-L-methionine <-> S-adenosyl-L-homocysteine + a DNA 5-methylcytosine:  (intracellular)
   Genes: MetaCyc_G3IU_4618_MONOMER

21. RXN3IU-28
   2-nonaprenyl-6-methoxyphenol: + dioxygen <-> 2-nonaprenyl-6-methoxy-1,4-benzoquinone: + H2O  (intracellular)

22. 1,2-Diacyl-sn-glycerol acylhydrolase, EC 3.1.1.-, 3.1.1.3
   H2O + 1,2-diacyl-sn-glycerol <-> H(+) + 2-acylglycerol + fatty acid anion  (intracellular)
   KEGG R02688

23. MNXR63184_i
   2-acylglycerol <-> a monoacylglycerol  (intracellular)

24. Acyl phosphate phosphohydrolase, EC 3.6.1.7
   H(+) + fatty acid anion + phosphate <-> acyl monophosphate + H2O  (intracellular)
   Genes: MetaCyc_G3IU_4538_MONOMER
   KEGG R00539

25. MNXR61866_i, EC 2.5.1.26
   fatty acid anion + 1-alkyl-glycerone 3-phosphate <-> 1-acylglycerone 3-phosphate + fatty alcohol  (intracellular)
   Genes: MetaCyc_G3IU_3272_MONOMER

26. RXN3IU-29
   1-acylglycerone 3-phosphate + NADPH + H(+) <-> 1-acyl-sn-glycerol 3-phosphate + NADP(+)  (intracellular)

27. squalene synthase, EC 2.5.1.21
   H(+) + 2 Farnesyl diphosphate + NADPH <-> 2 diphosphate(3-) + squalene + NADP(+)  (intracellular)
   Genes: LMJF_31_2940
   KEGG R06223

28. MNXR9981_i, EC 1.1.1.-, 1.1.1.162
   H(+) + butane-2,3-dione + NADPH <-> acetoin + NADP(+)  (intracellular)
   Genes: MetaCyc_G3IU_2613_MONOMER

29. Acetoin:NAD+ oxidoreductase, EC 1.1.1.-
   H(+) + NADH(2-) + butane-2,3-dione <-> acetoin + NAD(+)  (intracellular)
   Genes: MetaCyc_G3IU_2613_MONOMER
   KEGG R02343

30. 2-Propyn-1-al:NAD+ oxidoreductase, EC 1.2.1.3
   H2O + prop-2-ynal + NAD(+) <-> 2 H(+) + NADH(2-) + propynoate  (intracellular)
   Genes: ALDH2
   KEGG R02940

31. pyruvate:NAD+ 2-oxidoreductase (CoA-acetylating), EC 1.2.1.-, 1.2.1.51, 1.2.4.1, 1.8.1.4, 2.3.1.12
   CoA + pyruvate + NAD(+) <-> NADH(2-) + CO(2) + acetyl-CoA(4-)  (intracellular)
   Genes: LMJF_18_1380 or LMJF_21_0550 or LMJF_25_1710 or LMJF_31_2640 or LMJF_31_2650 or GCVL-2 or LMJF_36_2660 or MetaCyc_G3IU_5523_MONOMER or MetaCyc_G3IU_456_MONOMER or MetaCyc_G3IU_3390_MONOMER or MetaCyc_G3IU_2205_MONOMER or MetaCyc_G3IU_5971_MONOMER or MetaCyc_G3IU_4563_MONOMER
   KEGG R00209

32. Acetyl-CoA:carbon-dioxide ligase (ADP-forming), EC 6.4.1.2
   acetyl-CoA(4-) + Carboxybiotin-carboxyl-carrier protein <-> malonyl-CoA(5-) + Holo-[carboxylase]  (intracellular)
   Genes: LMJF_31_2970
   KEGG R04386

33. biotin-carboxyl-carrier-protein:carbon-dioxide ligase (ADP-forming), EC 6.3.4.14
   ATP + bicarbonate + Holo-[carboxylase] <-> Carboxybiotin-carboxyl-carrier protein + ADP + phosphate  (intracellular)
   Genes: LMJF_31_2970
   KEGG R04385

34. MNXR19386_i, EC 2.3.1.180
   CoA + CO(2) + an acetoacetyl-[acp] <-> acetyl-CoA(4-) + a malonyl-[acp]  (intracellular)

35. MNXR47463_i, EC 2.3.1.41
   CO(2) + an acetoacetyl-[acp] + holo-[acyl-carrier protein] <-> acetyl-[acyl-carrier protein] + a malonyl-[acp]  (intracellular)
   Genes: MetaCyc_G3IU_1823_MONOMER

36. MNXR36837_i, EC 2.3.1.41
   CO(2) + a 3-oxoacyl-[acp] + holo-[acyl-carrier protein] <-> a 2,3,4-saturated fatty acyl-[acp] + a malonyl-[acp]  (intracellular)
   Genes: MetaCyc_G3IU_1823_MONOMER

37. MNXR20331_i, EC 1.3.1.10
   H(+) + a trans-2-enoyl-[acyl-carrier protein] + NADPH <-> NADP(+) + a 2,3,4-saturated fatty acyl-[acp]  (intracellular)

38. MNXR20330_i, EC 1.3.1.9
   H(+) + NADH(2-) + a trans-2-enoyl-[acyl-carrier protein] <-> a 2,3,4-saturated fatty acyl-[acp] + NAD(+)  (intracellular)

39. 2-Oxoglutarate dehydrogenase complex, EC 1.2.1.52, 1.2.4.2, 1.8.1.4, 2.3.1.61
   CoA + 2-oxoglutarate + NAD(+) <-> NADH(2-) + CO(2) + succinyl-CoA(5-)  (intracellular)
   Genes: LMJF_28_2420 or LMJF_31_2640 or LMJF_31_2650 or GCVL-2 or LMJF_36_3470
   KEGG R08549

40. 3-methyl-2-oxobutanoate:[dihydrolipoyllysine-residue (2-methylpropanoyl)transferase] lipoyllysine 2-oxidoreductase (decarboxylating, acceptor-2-methylpropanoylating), EC 1.2.4.4
   H(+) + 3-methyl-2-oxobutanoate + Enzyme N6-(lipoyl)lysine <-> CO(2) + [Dihydrolipoyllysine-residue (2-methylpropanoyl)transferase] S-(2-methylpropanoyl)dihydrolipoyllysine  (intracellular)
   Genes: LMJF_21_1430
   KEGG R01701

41. (S)-3-Methyl-2-oxopentanoate:[dihydrolipoyllysine-residue (2-methylpropanoyl)transferase] lipoyllysine 2-oxidoreductase (decarboxylating, acceptor-2-methylpropanoylating), EC 1.2.4.4
   H(+) + (S)-3-methyl-2-oxovalerate + Enzyme N6-(lipoyl)lysine <-> CO(2) + [Dihydrolipoyllysine-residue (2-methylpropanoyl)transferase] S-(2-methylbutanoyl)dihydrolipoyllysine  (intracellular)
   Genes: LMJF_21_1430
   KEGG R04225

42. 4-methyl-2-oxopentanoate:[dihydrolipoyllysine-residue (2-methylpropanoyl)transferase] lipoyllysine 2-oxidoreductase (decarboxylating, acceptor-2-methylpropanoylating), EC 1.2.4.4
   H(+) + 4-methyl-2-oxopentanoate + Enzyme N6-(lipoyl)lysine <-> CO(2) + [Dihydrolipoyllysine-residue (2-methylpropanoyl)transferase] S-(3-methylbutanoyl)dihydrolipoyllysine  (intracellular)
   Genes: LMJF_21_1430
   KEGG R01702

43. 2-oxoglutarate:[dihydrolipoyllysine-residue succinyltransferase]-lipoyllysine 2-oxidoreductase (decarboxylating, acceptor-succinylating), EC 1.2.4.2
   2 H(+) + 2-oxoglutarate + Enzyme N6-(lipoyl)lysine <-> CO(2) + [Dihydrolipoyllysine-residue succinyltransferase] S-succinyldihydrolipoyllysine  (intracellular)
   Genes: LMJF_28_2420 or LMJF_31_2640 or LMJF_31_2650 or GCVL-2 or LMJF_36_3470
   KEGG R01700

44. MNXR61985_i, EC 2.3.1.119
   3 H(+) + stearoyl-CoA(4-) + 2 NADPH + malonyl-CoA <-> CoA + CO(2) + icosanoyl-CoA(4-) + H2O + 2 NADP(+)  (intracellular)
   Genes: MetaCyc_G3IU_6692_MONOMER or MetaCyc_G3IU_6693_MONOMER or MetaCyc_G3IU_6694_MONOMER or MetaCyc_G3IU_6696_MONOMER or MetaCyc_G3IU_6697_MONOMER or MetaCyc_G3IU_6702_MONOMER or MetaCyc_G3IU_6703_MONOMER

45. 3-methyl-2-oxobutanoate:NAD+ oxidoreductase (CoA-mehtylpropanoylating), EC 1.2.1.25
   CoA + 3-methyl-2-oxobutanoate + NAD(+) <-> NADH(2-) + CO(2) + isobutyryl-CoA  (intracellular)
   KEGG R01210

46. MNXR61624_i, EC 1.2.1.-
   CoA + 4-methyl-2-oxopentanoate + NAD(+) <-> NADH(2-) + CO(2) + isovaleryl-CoA  (intracellular)

47. ISOVALERYL-COA-FAD-RXN
   H(+) + isovaleryl-CoA + FAD <-> 3-methylcrotonyl-CoA + FADH2  (intracellular)
   Genes: MetaCyc_G3IU_4068_MONOMER

48. MNXR63858_i, EC 1.3.8.4
   an oxidized electron-transfer flavoprotein + isovaleryl-CoA <-> a reduced electron-transfer flavoprotein + 3-methylcrotonyl-CoA  (intracellular)
   Genes: MetaCyc_G3IU_4068_MONOMER

49. MNXR36760_i, EC 1.3.8.5
   an oxidized electron-transfer flavoprotein + 2-methylbutanoyl-CoA <-> a reduced electron-transfer flavoprotein + 2-methylbut-2-enoyl-CoA  (intracellular)

50. MNXR61857_i, EC 1.3.8.-
   an oxidized electron-transfer flavoprotein + a 2,3,4-saturated fatty acyl CoA <-> a reduced electron-transfer flavoprotein + a trans-2-enoyl-CoA  (intracellular)
   Genes: MetaCyc_G3IU_1008_MONOMER or MetaCyc_G3IU_3635_MONOMER or MetaCyc_G3IU_7858_MONOMER

51. MNXR61470_i, EC 1.5.5.1
   a reduced electron-transfer flavoprotein + L-glutamine residue <-> an ubiquinol + an oxidized electron-transfer flavoprotein  (intracellular)
   Genes: MetaCyc_G3IU_7750_MONOMER

52. MNXR61449_i, EC 1.10.2.2
   2 a reduced c-type cytochrome + L-glutamine residue <-> an ubiquinol + 2 ferricytochrome c  (intracellular)
   Genes: MetaCyc_G3IU_1142_MONOMER or MetaCyc_G3IU_1127_MONOMER or MetaCyc_G3IU_7806_MONOMER

53. NADH-DEHYDROG-RXN
   L-glutamine residue + NADH(2-) <-> an ubiquinol + NAD(+)  (intracellular)
   Genes: MetaCyc_G3IU_4088_MONOMER or MetaCyc_G3IU_5961_MONOMER or MetaCyc_G3IU_6237_MONOMER

54. MNXR62045_i, EC 1.6.5.3
   5 H(+) + NADH(2-) + L-glutamine residue <-> 4 H(+) + an ubiquinol + NAD(+)  (intracellular)
   Genes: MetaCyc_G3IU_4088_MONOMER or MetaCyc_G3IU_5961_MONOMER or MetaCyc_G3IU_6237_MONOMER

55. MNXR64189_i, EC 1.3.5.1
   succinate(2-) + L-glutamine residue <-> an ubiquinol + fumarate(2-)  (intracellular)
   Genes: MetaCyc_G3IU_6512_MONOMER or MetaCyc_G3IU_4813_MONOMER

56. RXN3IU-523
   sn-glycerol 3-phosphate(2-) + L-glutamine residue <-> glycerone phosphate + an ubiquinol  (intracellular)
   Genes: MetaCyc_G3IU_5717_MONOMER or MetaCyc_G3IU_3871_MONOMER

57. RXN-6841
   sn-glycerol 3-phosphate(2-) + FAD <-> glycerone phosphate + FADH2  (intracellular)
   Genes: MetaCyc_G3IU_3871_MONOMER or MetaCyc_G3IU_5717_MONOMER

58. GLYCEROL-3-PHOSPHATE-DEHYDROGENASE-RXN
   an oxidized electron acceptor + sn-glycerol 3-phosphate(2-) <-> AH2 + glycerone phosphate  (intracellular)
   Genes: MetaCyc_G3IU_5717_MONOMER

59. succinate:acceptor oxidoreductase, EC 1.3.99.1
   AH2 + fumarate(2-) <-> succinate(2-) + an oxidized electron acceptor  (intracellular)
   Genes: LMJF_24_1630
   KEGG R00412

60. MNXR63506_i, EC 1.14.19.-
   2 H2O + all-cis-5,8,11,14,17-icosapentaenoate + an oxidized electron acceptor <-> AH2 + dioxygen + all-cis-8,11,14,17-icosatetraenoate  (intracellular)
   Genes: MetaCyc_G3IU_7695_MONOMER

61. MNXR62255_i
   2 H(+) + ascorbate + an oxidized electron acceptor <-> AH2 + Ascorbate radical  (intracellular)

62. MNXR63501_i, EC 1.14.19.-
   AH2 + dioxygen + a lipid linoleoyl group <-> a lipid γ-linolenoyl group + 2 H2O + an oxidized electron acceptor  (intracellular)
   Genes: MetaCyc_G3IU_8_MONOMER

63. MNXR63503_i
   all-cis-icosa-8,11,14-trienoate <-> a lipid γ-linolenoyl group  (intracellular)
   Genes: MetaCyc_G3IU_2431_MONOMER

64. NADH:acceptor oxidoreductase, EC 1.6.99.3, 1.6.99.5
   H(+) + NADH(2-) + an oxidized electron acceptor <-> AH2 + NAD(+)  (intracellular)
   Genes: MetaCyc_G3IU_174_MONOMER or MetaCyc_G3IU_6237_MONOMER or MetaCyc_G3IU_7974_MONOMER
   KEGG R00281

65. MNXR63289_i
   H(+) + 2-acetyllactate + an oxidized electron acceptor <-> CO(2) + butane-2,3-dione + AH2  (intracellular)

66. MNXR63504_i, EC 1.14.19.-
   AH2 + dioxygen + all-cis-icosa-8,11,14-trienoate <-> arachidonate + 2 H2O + an oxidized electron acceptor  (intracellular)
   Genes: MetaCyc_G3IU_7695_MONOMER

67. RXN3IU-68
   arachidonate <-> 7,10,13,16-docosatetraenoate:  (intracellular)
   Genes: MetaCyc_G3IU_7955_MONOMER

68. RXN3IU-80
   7,10,13,16-docosatetraenoate: <-> 4,7,10,13,16-docosapentaenoate:  (intracellular)
   Genes: MetaCyc_G3IU_6632_MONOMER

69. MNXR3069_i, EC 1.1.1.42
   D-threo-isocitrate(3-) + NADP(+) <-> CO(2) + 2-oxoglutarate + NADPH  (intracellular)
   Genes: MetaCyc_G3IU_1841_MONOMER or MetaCyc_G3IU_7337_MONOMER

70. RXN3IU-120
   L-methionine zwitterion + 2-oxoglutarate <-> 4-methylthio-2-oxobutanoate + L-glutamate  (intracellular)
   Genes: MetaCyc_G3IU_1196_MONOMER

71. MNXR62620_i
   2 CO(2) + methanethiol + ethene <-> 4-methylthio-2-oxobutanoate + hydroxyl  (intracellular)

72. MNXR62371_i
   H(+) + 8-oxo-GTP <-> GTP + hydroxyl  (intracellular)

73. MNXR62372_i
   H(+) + 8-oxo-dGTP <-> dGTP(3-) + hydroxyl  (intracellular)

74. MNXR62621_i
   H(+) + Fe(2+) + hydrogen peroxide <-> Fe(3+) + H2O + hydroxyl  (intracellular)

75. MNXR22215_i
   2 Fe(2+) + 2 dioxygen <-> 2 Fe(3+) + 2 superoxide  (intracellular)

76. superoxide:superoxide oxidoreductase, EC 1.15.1.1
   2 H(+) + 2 superoxide <-> hydrogen peroxide + dioxygen  (intracellular)
   Genes: MetaCyc_G3IU_7656_MONOMER or MetaCyc_G3IU_2362_MONOMER or MetaCyc_G3IU_2361_MONOMER or MetaCyc_G3IU_2277_MONOMER or MetaCyc_G3IU_2988_MONOMER
   KEGG R00275

77. MNXR64095_i, EC 1.14.13.70
   2 H(+) + 3 dioxygen + 3 NADPH + lanosterol <-> 4,4-dimethyl-5alpha-cholesta-8,14,24-trien-3beta-ol + 4 H2O + formate + 3 NADP(+)  (intracellular)
   Genes: MetaCyc_G3IU_7106_MONOMER

78. 1.3.1.70-RXN
   14-demethyllanosterol + NADP(+) <-> H(+) + 4,4-dimethyl-5alpha-cholesta-8,14,24-trien-3beta-ol + NADPH  (intracellular)
   Genes: MetaCyc_G3IU_2308_MONOMER

79. MNXR52040_i, EC 1.1.5.6
   2 H(+) + formate + a menaquinone <-> H(+) + CO(2) + a menaquinol  (intracellular)

80. MNXR52112_i, EC 1.3.5.4
   succinate(2-) + a menaquinone <-> a menaquinol + fumarate(2-)  (intracellular)

81. RXN3IU-34
   NADH(2-) + fumarate(2-) <-> NAD(+) + succinate(2-)  (intracellular)
   Genes: MetaCyc_G3IU_1161_MONOMER

82. MNXR61443_i, EC 1.1.1.178
   H(+) + NADH(2-) + 2-methylacetoacetyl-CoA(4-) <-> 2-methyl-3-hydroxybutyryl-CoA + NAD(+)  (intracellular)

83. MNXR64201_i, EC 4.2.1.17
   H2O + 2-methylbut-2-enoyl-CoA <-> 2-methyl-3-hydroxybutyryl-CoA  (intracellular)
   Genes: MetaCyc_G3IU_3342_MONOMER or MetaCyc_G3IU_1240_MONOMER or MetaCyc_G3IU_2169_MONOMER or MetaCyc_G3IU_2170_MONOMER or MetaCyc_G3IU_2171_MONOMER or MetaCyc_G3IU_1835_MONOMER or MetaCyc_G3IU_2168_MONOMER or MetaCyc_G3IU_4333_MONOMER or MetaCyc_G3IU_6054_MONOMER

84. Hydrogen:NAD+ oxidoreductase, EC 1.12.1.2, 1.8.1.15
   H(+) + NADH(2-) <-> NAD(+) + H2  (intracellular)
   KEGG R00700

85. R09094
   H(+) + formate <-> CO(2) + H2  (intracellular)
   KEGG R09094

86. RXN3IU-26
   acyl-CoA + malonyl-CoA <-> 3-oxo-fatty acyl-CoA(4-) + CoA + CO(2)  (intracellular)
   Genes: MetaCyc_G3IU_6698_MONOMER or MetaCyc_G3IU_6699_MONOMER or MetaCyc_G3IU_6700_MONOMER or MetaCyc_G3IU_6704_MONOMER

87. MNXR61444_i, EC 1.1.1.211, 1.1.1.35
   H(+) + NADH(2-) + 3-oxo-fatty acyl-CoA(4-) <-> a (3S)-3-hydroxyacyl-CoA + NAD(+)  (intracellular)
   Genes: MetaCyc_G3IU_3342_MONOMER or MetaCyc_G3IU_1240_MONOMER or MetaCyc_G3IU_3579_MONOMER or MetaCyc_G3IU_613_MONOMER or MetaCyc_G3IU_1835_MONOMER or MetaCyc_G3IU_2645_MONOMER or MetaCyc_G3IU_4333_MONOMER

88. MNXR20333_i, EC 4.2.1.17, 4.2.1.74
   H2O + a trans-2-enoyl-CoA <-> a (3S)-3-hydroxyacyl-CoA  (intracellular)
   Genes: MetaCyc_G3IU_3342_MONOMER or MetaCyc_G3IU_1240_MONOMER or MetaCyc_G3IU_2169_MONOMER or MetaCyc_G3IU_2170_MONOMER or MetaCyc_G3IU_2171_MONOMER or MetaCyc_G3IU_1835_MONOMER or MetaCyc_G3IU_2168_MONOMER or MetaCyc_G3IU_4333_MONOMER or MetaCyc_G3IU_6054_MONOMER

89. RXN3IU-1171
   NADP(+) + a (3S)-3-hydroxyacyl-CoA <-> NADPH + 3-oxo-fatty acyl-CoA(4-)  (intracellular)
   Genes: MetaCyc_G3IU_4333_MONOMER or MetaCyc_G3IU_2645_MONOMER or MetaCyc_G3IU_1835_MONOMER or MetaCyc_G3IU_613_MONOMER or MetaCyc_G3IU_3579_MONOMER or MetaCyc_G3IU_1240_MONOMER or MetaCyc_G3IU_3342_MONOMER

90. MNXR61630_i, EC 2.8.3.5
   3-oxo monocarboxylic acid + succinyl-CoA <-> 3-oxo-fatty acyl-CoA(4-) + succinate(2-)  (intracellular)
   Genes: MetaCyc_G3IU_3075_MONOMER or MetaCyc_G3IU_3076_MONOMER

91. MNXR61995_i, EC 2.3.1.16
   CoA + 3-oxo-fatty acyl-CoA(4-) <-> acetyl-CoA(4-) + a 2,3,4-saturated fatty acyl CoA  (intracellular)
   Genes: MetaCyc_G3IU_2716_MONOMER or MetaCyc_G3IU_2715_MONOMER or MetaCyc_G3IU_5095_MONOMER

92. MNXR64209_i, EC 1.3.1.38
   H(+) + a trans-2-enoyl-CoA + NADPH <-> NADP(+) + a 2,3,4-saturated fatty acyl CoA  (intracellular)
   Genes: MetaCyc_G3IU_4557_MONOMER

93. MNXR61858_i, EC 6.2.1.3
   diphosphate(3-) + AMP + a 2,3,4-saturated fatty acyl CoA <-> CoA + ATP + a 2,3,4-saturated fatty acid  (intracellular)
   Genes: MetaCyc_G3IU_3775_MONOMER or MetaCyc_G3IU_6898_MONOMER or MetaCyc_G3IU_8275_MONOMER or MetaCyc_G3IU_8469_MONOMER or MetaCyc_G3IU_8467_MONOMER or MetaCyc_G3IU_8466_MONOMER or MetaCyc_G3IU_8465_MONOMER or MetaCyc_G3IU_8464_MONOMER or MetaCyc_G3IU_8463_MONOMER

94. RXN3IU-19
   D-lyxose + NADP(+) <-> D-arabino-1,5-lactone: + NADPH + H(+)  (intracellular)
   Genes: MetaCyc_G3IU_2663_MONOMER

95. RXN3IU-32
   D-arabino-1,5-lactone: + dioxygen <-> D-arabinono-1,4-lactone + hydrogen peroxide  (intracellular)

96. D-Arabinono-1,4-lactone:oxygen oxidoreductase, EC 1.1.3.37
   H(+) + D-erythro-Ascorbate + hydrogen peroxide <-> dioxygen + D-arabinono-1,4-lactone  (intracellular)
   Genes: MetaCyc_G3IU_6124_MONOMER
   KEGG R02715

97. MNXR3338_i, EC 1.14.21.6, 1.3.3.2
   2 H2O + NADP(+) + 7-dehydrodesmosterol <-> H(+) + dioxygen + NADPH + 5alpha-cholesta-7,24-dien-3beta-ol  (intracellular)
   Genes: MetaCyc_G3IU_5023_MONOMER

98. MNXR55124_i
   H(+) + dioxygen + ergosta-5,7,24(28)-trien-3beta-ol + NADPH <-> ergosta-5,7,22,24(28)-tetraen-3beta-ol + 2 H2O + NADP(+)  (intracellular)

99. Ferredoxin:NADP+ oxidoreductase, EC 1.18.1.2
   H(+) + 2 reduced ferredoxin + NADP(+) <-> 2 oxidized ferredoxin + NADPH  (intracellular)
   Genes: MetaCyc_G3IU_5536_MONOMER
   KEGG R01195

100. RXN-1161
   nitrite + reduced ferredoxin <-> NH4(+) + H2O + oxidized ferredoxin  (intracellular)

101. Cystathionine L-homocysteine-lyase (deaminating), EC 4.4.1.8
   H2O + cystathionine <-> homocysteine zwitterion + NH4(+) + pyruvate  (intracellular)
   Genes: LMJF_14_0460 or CD
   KEGG R01285

102. MNXR2930_i, EC 2.1.1.10
   H(+) + 2 L-methionine zwitterion <-> S-methyl-L-methionine zwitterion + homocysteine zwitterion  (intracellular)
   Genes: MetaCyc_G3IU_79_MONOMER

103. RXN0-5219
   NH4(+) + H(+) <-> NH4(+)  (intracellular)

104. Guanosine aminohydrolase, EC 3.5.4.15
   H(+) + H2O + guanosine <-> NH4(+) + xanthosine  (intracellular)
   KEGG R02145

105. MNXR61966_i, EC 2.3.2.5
   H(+) + NH4(+) + a 5-oxoprolyl-peptide <-> an L-glutaminyl-peptide  (intracellular)
   Genes: MetaCyc_G3IU_7977_MONOMER

106. MNXR20390_i, EC 2.1.2.10
   a [glycine-cleavage complex H protein] N6-aminomethyldihydrolipoyl-L-lysine + (6S)-5,6,7,8-tetrahydrofolate <-> a [glycine-cleavage complex H protein] N6-dihydrolipoyl-L-lysine + NH4(+) + (6R)-5,10-methylenetetrahydrofolate  (intracellular)
   Genes: MetaCyc_G3IU_336_MONOMER or MetaCyc_G3IU_335_MONOMER or MetaCyc_G3IU_807_MONOMER

107. MNXR23378_i, EC 1.8.1.4
   H(+) + NADH(2-) + a [glycine-cleavage complex H protein] N6-lipoyl-L-lysine <-> a [glycine-cleavage complex H protein] N6-dihydrolipoyl-L-lysine + NAD(+)  (intracellular)
   Genes: MetaCyc_G3IU_2205_MONOMER or MetaCyc_G3IU_3390_MONOMER

108. MNXR22917_i, EC 1.8.1.4
   H(+) + NADH(2-) + a [2-oxoglutarate dehydrogenase E2 protein] N6-lipoyl-L-lysine <-> a [2-oxoglutarate dehydrogenase E2 protein] N6-dihydrolipoyl-L-lysine + NAD(+)  (intracellular)
   Genes: MetaCyc_G3IU_2205_MONOMER or MetaCyc_G3IU_3390_MONOMER

109. MNXR63852_i, EC 2.3.1.61
   H(+) + a [2-oxoglutarate dehydrogenase E2 protein] N6-dihydrolipoyl-L-lysine + succinyl-CoA <-> CoA + a [2-oxoglutarate dehydrogenase E2 protein] N6-S-succinyldihydrolipoyl-L-lysine  (intracellular)
   Genes: MetaCyc_G3IU_3645_MONOMER

110. MNXR19607_i, EC 1.2.4.2
   2 H(+) + a [2-oxoglutarate dehydrogenase E2 protein] N6-lipoyl-L-lysine + 2-oxoglutarate <-> a [2-oxoglutarate dehydrogenase E2 protein] N6-S-succinyldihydrolipoyl-L-lysine + CO(2)  (intracellular)
   Genes: MetaCyc_G3IU_4073_MONOMER or MetaCyc_G3IU_372_MONOMER or MetaCyc_G3IU_2614_MONOMER

111. RXN3IU-9
   3-nonaprenyl-4-hydroxybenzoate: <-> 2-nonaprenylphenol: + CO(2)  (intracellular)

112. ALPHA-KETOBUTYRATE-DEHYDROG-RXN
   2-oxobutanoate + CoA + NAD(+) <-> propanoyl-CoA + CO(2) + NADH(2-)  (intracellular)

113. MNXR61460_i, EC 1.2.1.27
   H(+) + NADH(2-) + bicarbonate + propanoyl-CoA <-> CoA + H2O + 2-methyl-3-oxopropanoate + NAD(+)  (intracellular)

114. Dihydrolipoamide:NAD+ oxidoreductase, EC 1.8.1.4
   H(+) + NADH(2-) + lipoamide <-> (R)-dihydrolipoamide + NAD(+)  (intracellular)
   Genes: MetaCyc_G3IU_2205_MONOMER or MetaCyc_G3IU_3390_MONOMER
   KEGG R01698

115. MNXR24110_i, EC 1.8.1.4
   H(+) + NADH(2-) + a [pyruvate dehydrogenase E2 protein] N6-lipoyl-L-lysine <-> a [pyruvate dehydrogenase E2 protein] N6-dihydrolipoyl-L-lysine + NAD(+)  (intracellular)
   Genes: MetaCyc_G3IU_2205_MONOMER or MetaCyc_G3IU_3390_MONOMER

116. MNXR24111_i, EC 2.3.1.12
   CoA + a [pyruvate dehydrogenase E2 protein] N6-S-acetyldihydrolipoyl-L-lysine <-> a [pyruvate dehydrogenase E2 protein] N6-dihydrolipoyl-L-lysine + acetyl-CoA(4-)  (intracellular)
   Genes: MetaCyc_G3IU_456_MONOMER or MetaCyc_G3IU_5523_MONOMER

117. MNXR61851_i, EC 2.3.1.9
   CoA + acetoacetyl-CoA <-> 2 acetyl-CoA(4-)  (intracellular)

118. MNXR61978_i, EC 2.3.1.48
   acetyl-CoA(4-) + MNXM94345_i <-> an acetylated histone + CoA  (intracellular)
   Genes: MetaCyc_G3IU_6422_MONOMER or MetaCyc_G3IU_3660_MONOMER or MetaCyc_G3IU_6756_MONOMER or MetaCyc_G3IU_5018_MONOMER

119. MNXR62018_i, EC 4.1.1.9
   H(+) + malonyl-CoA <-> CO(2) + acetyl-CoA(4-)  (intracellular)
   Genes: MetaCyc_G3IU_7736_MONOMER

120. MNXR63875_i, EC 6.4.1.2
   a biotinylated [BCCP dimer] + malonyl-CoA <-> a carboxylated-biotinylated [BCCP dimer] + acetyl-CoA(4-)  (intracellular)
   Genes: MetaCyc_G3IU_2577_MONOMER

121. MNXR20175_i, EC 6.3.4.14
   H(+) + a carboxylated-biotinylated [BCCP dimer] + ADP + phosphate <-> ATP + bicarbonate + a biotinylated [BCCP dimer]  (intracellular)

122. MNXR62080_i, EC 6.4.1.3
   H(+) + ADP + phosphate + (S)-methylmalonyl-CoA <-> ATP + bicarbonate + propanoyl-CoA  (intracellular)
   Genes: MetaCyc_G3IU_3845_MONOMER

123. MNXR6776_i, EC 4.1.1.31
   oxaloacetate + phosphate <-> bicarbonate + phosphoenolpyruvate  (intracellular)

124. MNXR62331_i, EC 1.2.1.27
   H(+) + NADH(2-) + bicarbonate + propanoyl-CoA <-> CoA + H2O + NAD(+) + (S)-methylmalonate semialdehyde  (intracellular)

125. (S)-3-methyl-2-oxopentanoate:NAD+ 2-oxidoreductase (CoA-methylbutanoylating), EC 1.2.1.-, 1.2.1.25
   CoA + (S)-3-methyl-2-oxovalerate + NAD(+) <-> NADH(2-) + CO(2) + 2-methylbutanoyl-CoA  (intracellular)
   KEGG R03171

126. 2-MEBUCOA-FAD-RXN
   H(+) + 2-methylbutanoyl-CoA + FAD <-> 2-methylbut-2-enoyl-CoA + FADH2  (intracellular)

127. MNXR37192_i, EC 2.3.1.168
   2-methylbutanoyl-CoA + an [apo BCAA dehydrogenase E2 protein] N6-dihydrolipoyl-L-lysine <-> [lipoamide acyltransferase] N6-S-[2-methylbutanoyl]dihydrolipoyl-L-lysine + CoA  (intracellular)

128. MNXR20554_i, EC 1.2.4.4
   (S)-3-methyl-2-oxovalerate + an [apo BCAA dehydrogenase E2 protein] N6-lipoyl-L-lysine <-> [lipoamide acyltransferase] N6-S-[2-methylbutanoyl]dihydrolipoyl-L-lysine + CO(2)  (intracellular)
   Genes: MetaCyc_G3IU_1271_MONOMER or MetaCyc_G3IU_5415_MONOMER

129. MNXR20525_i, EC 2.3.1.-
   acetyl-[acyl-carrier protein] + CO(2) <-> a malonyl-[acp]  (intracellular)
   Genes: MetaCyc_G3IU_1823_MONOMER

130. MNXR63505_i
   2 H(+) + stearidonate + 2 NADPH + a malonyl-[acp] <-> CO(2) + H2O + 2 NADP(+) + all-cis-8,11,14,17-icosatetraenoate + holo-[acyl-carrier protein]  (intracellular)
   Genes: MetaCyc_G3IU_2431_MONOMER

131. MNXR36937_i, EC 3.1.2.15, 3.4.19.12
   a ubiquitin C-terminal thioester + H2O <-> a ubiquitin + holo-[acyl-carrier protein]  (intracellular)
   Genes: MetaCyc_G3IU_1333_MONOMER or MetaCyc_G3IU_2422_MONOMER or MetaCyc_G3IU_2867_MONOMER or MetaCyc_G3IU_3158_MONOMER or MetaCyc_G3IU_3343_MONOMER or MetaCyc_G3IU_4916_MONOMER

132. MNXR24856_i, EC 6.3.2.19
   ATP + a [protein]-L-lysine + a ubiquitin <-> diphosphate(3-) + AMP + a protein-N-ubiquityl-lysine  (intracellular)
   Genes: MetaCyc_G3IU_7784_MONOMER or MetaCyc_G3IU_7454_MONOMER or MetaCyc_G3IU_76_MONOMER or MetaCyc_G3IU_1594_MONOMER or MetaCyc_G3IU_3187_MONOMER or MetaCyc_G3IU_3859_MONOMER or MetaCyc_G3IU_4930_MONOMER or MetaCyc_G3IU_8445_MONOMER or MetaCyc_G3IU_1149_MONOMER or MetaCyc_G3IU_1663_MONOMER or MetaCyc_G3IU_1817_MONOMER or MetaCyc_G3IU_2479_MONOMER or MetaCyc_G3IU_2451_MONOMER or MetaCyc_G3IU_4805_MONOMER or MetaCyc_G3IU_5109_MONOMER or MetaCyc_G3IU_6782_MONOMER or MetaCyc_G3IU_7720_MONOMER or MetaCyc_G3IU_7979_MONOMER or MetaCyc_G3IU_8131_MONOMER

133. MNXR22988_i, EC 6.2.1.3
   diphosphate(3-) + AMP + acyl-CoA <-> CoA + ATP + oleate  (intracellular)
   Genes: MetaCyc_G3IU_6898_MONOMER or MetaCyc_G3IU_8275_MONOMER or MetaCyc_G3IU_8469_MONOMER or MetaCyc_G3IU_8467_MONOMER or MetaCyc_G3IU_8466_MONOMER or MetaCyc_G3IU_8465_MONOMER or MetaCyc_G3IU_8464_MONOMER or MetaCyc_G3IU_8463_MONOMER

134. RXN3IU-64
   oleate <-> linoleate  (intracellular)
   Genes: MetaCyc_G3IU_1767_MONOMER

135. RXN3IU-69
   linoleate <-> alpha-linolenate  (intracellular)

136. RXN3IU-75
   stearate <-> oleate  (intracellular)
   Genes: MetaCyc_G3IU_6718_MONOMER

137. MNXR62071_i, EC 2.7.7.19
   ATP + messenger RNA <-> diphosphate(3-) + messenger RNA  (intracellular)
   Genes: MetaCyc_G3IU_3313_MONOMER or MetaCyc_G3IU_6648_MONOMER

138. MNXR9544_i, EC 4.1.99.18
   diphosphate(3-) + precursor Z <-> GTP  (intracellular)

139. OPPSYN-RXN
   an all-trans-polyisoprenyl diphosphate + Isopentenyl diphosphate <-> an all-trans-polyisoprenyl diphosphate + diphosphate(3-)  (intracellular)
   Genes: MetaCyc_G3IU_6509_MONOMER

140. Deoxynucleoside triphosphate:DNA deoxynucleotidyltransferase, EC 2.7.7.31, 2.7.7.49, 2.7.7.7
   2'-deoxyribonucleoside triphosphate + DNA <-> diphosphate(3-) + DNA  (intracellular)
   Genes: MetaCyc_G3IU_7596_MONOMER or MetaCyc_G3IU_1103_MONOMER or MetaCyc_G3IU_843_MONOMER or MetaCyc_G3IU_1624_MONOMER or MetaCyc_G3IU_1928_MONOMER or MetaCyc_G3IU_3747_MONOMER or MetaCyc_G3IU_3746_MONOMER or MetaCyc_G3IU_4597_MONOMER or MetaCyc_G3IU_5020_MONOMER or MetaCyc_G3IU_6285_MONOMER or MetaCyc_G3IU_6932_MONOMER
   KEGG R00379

141. RXN-1105
   ferulate + CoA + ATP <-> feruloyl-CoA + AMP + diphosphate(3-)  (intracellular)
   Genes: MetaCyc_G3IU_5837_MONOMER or MetaCyc_G3IU_5836_MONOMER or MetaCyc_G3IU_5835_MONOMER

142. RXN3IU-2734
   GTP + D-arabinose 5-phosphate <-> diphosphate(3-) + GDP-D-arabinose:  (intracellular)

143. MNXR37284_i, EC 6.5.1.3
   ATP + ribonucleotide <-> diphosphate(3-) + AMP + ribonucleotide  (intracellular)
   Genes: MetaCyc_G3IU_5598_MONOMER or MetaCyc_G3IU_8457_MONOMER

144. diphosphate phosphohydrolase, EC 3.6.1.1
   H(+) + 2 phosphate <-> diphosphate(3-) + H2O  (intracellular)
   Genes: MetaCyc_G3IU_7196_MONOMER or MetaCyc_G3IU_2758_MONOMER or MetaCyc_G3IU_8208_MONOMER
   KEGG R00004

145. Farnesyl diphosphate:Isopentenyl diphosphate farnesyl cistransferase, EC 2.5.1.-
   Farnesyl diphosphate + Isopentenyl diphosphate <-> diphosphate(3-) + trans,trans,cis-Geranylgeranyl diphosphate  (intracellular)
   Genes: MetaCyc_G3IU_6938_MONOMER
   KEGG R05555

146. MNXR14612_i, EC 2.7.7.48, 2.7.7.6
   diphosphate(3-) + RNA <-> RNA + ribonucleoside triphosphate  (intracellular)
   Genes: MetaCyc_G3IU_3566_MONOMER or MetaCyc_G3IU_3812_MONOMER or MetaCyc_G3IU_4002_MONOMER or MetaCyc_G3IU_5875_MONOMER or MetaCyc_G3IU_1720_MONOMER or MetaCyc_G3IU_1664_MONOMER or MetaCyc_G3IU_2865_MONOMER or MetaCyc_G3IU_4678_MONOMER or MetaCyc_G3IU_5763_MONOMER or MetaCyc_G3IU_6306_MONOMER

147. ATP:nucleoside-diphosphate phosphotransferase, EC 2.7.4.6
   H(+) + ATP + ribonucleoside diphosphate <-> ribonucleoside triphosphate + ADP  (intracellular)
   Genes: MetaCyc_G3IU_894_MONOMER or MetaCyc_G3IU_2244_MONOMER
   KEGG R00331